Organism: Aegilops umbellulata

Inferred computationally, by protein orthology, from the curated rice pathway; names of forms and residue numbers follow that pathway's proteins.

Steps:

(1) Vesicular trafficking of PT8
Reaction: Homologues of PT8 [endoplasmic reticulum lumen] → Homologues of PT8 [plasma membrane]
Positive regulators: AeUmb.TA1851.r1.7UG0025100 [endoplasmic reticulum membrane]
Where:
  Homologues of PT8 = any of AeUmb.TA1851.r1.4UG0043520, AeUmb.TA1851.r1.4UG0043510

Genes (3): AeUmb.TA1851.r1.4UG0043510, AeUmb.TA1851.r1.4UG0043520, AeUmb.TA1851.r1.7UG0025100

Name of the pathway: Response to phosphate deficiency
Plant Reactome R-AUM-9031225; GO: phosphate ion homeostasis (GO:0055062)

Parent pathway: Responses to stimuli: abiotic stimuli and stresses